D-alanine biosynthesis in Alkalicaulis satelles

Class: Amino-acid biosynthesis. Proteins placed by automatic annotation (unreviewed entries).

Sub-pathway: D-alanine from L-alanine
Step 1 of 1: alanine racemase (EC 5.1.1.1). Genes: alr (F1654_03235, A0A5M6ZN62)
  L-alanine = D-alanine [RHEA:20249]
